Citric Acid Cycle in Desulfitobacterium dichloroeliminans LMG P 21439
Subsystem of EMBL GEMs Desulfitobacterium dichloroeliminans LMG P 21439, a genome-scale metabolic model of Desulfitobacterium dichloroeliminans LMG P 21439. It holds 10 reactions and 14 genes.
The model file names no subsystems; reactions are grouped by the subsystem or pathway that their identifiers have in BiGG, VMH, KEGG or MetaCyc, so a group may be only a fragment of its pathway.

reaction | equation | compartment | EC | gene rule | PMID
Fumarase | Fumarate + H2O <-> L-Malate | cytosol | 4.2.1.2 | WP_015263469.1 and WP_015263470.1 | -
Malate dehydrogenase | L-Malate + Nicotinamide adenine dinucleotide <-> H+ + Nicotinamide adenine dinucleotide - reduced + Oxaloacetate | cytosol | 1.1.1.37 | WP_015261051.1 or WP_015263477.1 | -
Citrate synthase | Acetyl-CoA + H2O + Oxaloacetate -> Citrate + Coenzyme A + H+ | cytosol | 2.3.3.3 | WP_015261197.1 | -
Aconitase | Citrate <-> Isocitrate | cytosol | 4.2.1.3 | WP_015261432.1 | -
Aconitase (half-reaction B, Isocitrate hydro-lyase) | Cis-Aconitate + H2O <-> Isocitrate | cytosol | 4.2.1.3 | WP_015261432.1 | -
Isocitrate dehydrogenase (NADP) | Isocitrate + Nicotinamide adenine dinucleotide phosphate <-> 2-Oxoglutarate + CO2 + Nicotinamide adenine dinucleotide phosphate - reduced | cytosol | 1.1.1.42 | WP_015261772.1 | -
Aconitase (half-reaction A, Citrate hydro-lyase) | Citrate <-> Cis-Aconitate + H2O | cytosol | 4.2.1.3 | WP_015261432.1 | -
Citrate lyase | Citrate -> Acetate + Oxaloacetate | cytosol | 4.1.3.6 | (WP_015262576.1 and WP_015263292.1 and WP_015263294.1) or (WP_015263292.1 and WP_015263293.1 and WP_015263294.1) | -
Succinate dehydrogenase | Flavin adenine dinucleotide reduced + Fumarate -> Flavin adenine dinucleotide oxidized + Succinate | cytosol | 1.3.5.1 | WP_083879863.1 | -
Succinyl-CoA synthetase (ADP-forming) | ATP + Coenzyme A + Succinate <-> ADP + Phosphate + Succinyl-CoA | cytosol | 6.2.1.5 | WP_015262577.1 and WP_015262579.1 | -